Organism: Tabrizicola oligotrophica. Proteins placed by automatic annotation (unreviewed entries).

Sub-pathway: AMP from ADP
Step 1 of 1: adenylate kinase (EC 2.7.4.3). Genes: adk (G4Z14_12990, A0A6M0QUW0), adk (G4Z14_11145, A0A6M0QVG4)
  AMP + ATP = 2 ADP [RHEA:12973]

Sub-pathway: AMP from adenine
Step 1 of 1: adenine phosphoribosyltransferase (EC 2.4.2.7). Genes: apt (G4Z14_12055, A0A6M0QVK3)
  AMP + diphosphate = 5-phospho-alpha-D-ribose 1-diphosphate + adenine [RHEA:16609]

Pathway: AMP biosynthesis via salvage pathway (purine metabolism) in Tabrizicola oligotrophica.
